Alanine, aspartate and glutamate metabolism - Flavobacterium keumense
KEGG pathway fke00250
Organism: Flavobacterium keumense (Prokaryotes > Bacteria > Bacteroidota > Flavobacterium)
The steps and any description are KEGG's general ones. This genome's genes are matched to them by orthology.
Only part of this genome's gene assignments is listed here.
Class: Metabolism > Amino acid metabolism

Reactions
- L-Glutamate <=> Ammonia + 2-Oxoglutarate. L-Glutamate + NADP+ + H2O <=> 2-Oxoglutarate + Ammonia + NADPH + H+ (R00248, EC 1.4.1.13, 1.4.1.4). Catalysed by glutamate dehydrogenase (NADP+): gdhA (MG292_02110); glutamate synthase (NADPH) large chain: gltB (MG292_06445); glutamate synthase (NADPH) small chain: MG292_06440.
- L-Glutamine + 2-Oxoglutarate => L-Glutamate. 2 L-Glutamate + NADP+ <=> L-Glutamine + 2-Oxoglutarate + NADPH + H+ (R00114, EC 1.4.1.13). Catalysed by glutamate synthase (NADPH) large chain: gltB; glutamate synthase (NADPH) small chain: MG292_06440.
- L-Glutamate => L-Glutamine. ATP + L-Glutamate + Ammonia <=> ADP + Orthophosphate + L-Glutamine (R00253, EC 6.3.1.2). Catalysed by glutamine synthetase: MG292_11025, MG292_11030.
- L-Glutamine => Ammonia + L-Glutamate. L-Glutamine + H2O <=> L-Glutamate + Ammonia (R00256, EC 6.3.5.5). Catalysed by carbamoyl-phosphate synthase large subunit: carB (MG292_10540); carbamoyl-phosphate synthase small subunit: carA (MG292_05535).
- L-Glutamine => Carbamoyl phosphate. 2 ATP + L-Glutamine + HCO3- + H2O <=> 2 ADP + Orthophosphate + L-Glutamate + Carbamoyl phosphate (R00575, EC 6.3.5.5). Catalysed by carbamoyl-phosphate synthase large subunit: carB; carbamoyl-phosphate synthase small subunit: carA.
- 2-Oxoglutaramate => 2-Oxoglutarate. 2-Oxoglutaramate + H2O <=> 2-Oxoglutarate + Ammonia (R00269, EC 3.5.1.3). Catalysed by omega-amidase: MG292_03830.
- L-Glutamine => D-Glucosamine 6-phosphate. L-Glutamine + D-Fructose 6-phosphate <=> L-Glutamate + D-Glucosamine 6-phosphate (R00768, EC 2.6.1.16). Catalysed by glutamine---fructose-6-phosphate transaminase (isomerizing): glmS (MG292_03925).
- L-Glutamine => 5-Phosphoribosylamine. 5-Phosphoribosylamine + Diphosphate + L-Glutamate <=> L-Glutamine + 5-Phospho-alpha-D-ribose 1-diphosphate + H2O (R01072, EC 2.4.2.14). Catalysed by amidophosphoribosyltransferase: MG292_03710.
- (S)-1-Pyrroline-5-carboxylate <=> L-Glutamate. (S)-1-Pyrroline-5-carboxylate + NAD+ + 2 H2O <=> L-Glutamate + NADH + H+ (R00707, EC 1.2.1.88). Catalysed by 1-pyrroline-5-carboxylate dehydrogenase: pruA (MG292_01095).
- (S)-1-Pyrroline-5-carboxylate <=> L-Glutamate. (S)-1-Pyrroline-5-carboxylate + NADP+ + 2 H2O <=> L-Glutamate + NADPH + H+ (R00708, EC 1.2.1.88). Catalysed by 1-pyrroline-5-carboxylate dehydrogenase: pruA.
- Pyruvate => L-Alanine. L-Alanine + NAD+ + H2O <=> Pyruvate + Ammonia + NADH + H+ (R00396, EC 1.4.1.1). Catalysed by alanine dehydrogenase: ald (MG292_00080), MG292_08835.
- 2-Oxosuccinamate => Oxaloacetate. 2-Oxosuccinamate + H2O <=> Oxaloacetate + Ammonia (R00348, EC 3.5.1.3). Catalysed by omega-amidase: MG292_03830.
- L-Aspartate <=> Oxaloacetate. L-Aspartate + 2-Oxoglutarate <=> Oxaloacetate + L-Glutamate (R00355, EC 2.6.1.1). Catalysed by aspartate aminotransferase: MG292_01110, MG292_11085.
- L-Asparagine => L-Aspartate. L-Asparagine + H2O <=> L-Aspartate + Ammonia (R00485, EC 3.5.1.1). Catalysed by L-asparaginase: MG292_04220.
- L-Aspartate <=> L-Asparagine. ATP + L-Aspartate + L-Glutamine + H2O <=> AMP + Diphosphate + L-Asparagine + L-Glutamate (R00578, EC 6.3.5.4). Catalysed by asparagine synthase (glutamine-hydrolysing): asnB (MG292_11125).
- L-Aspartate => N6-(1,2-Dicarboxyethyl)-AMP. GTP + IMP + L-Aspartate <=> GDP + Orthophosphate + N6-(1,2-Dicarboxyethyl)-AMP (R01135, EC 6.3.4.4). Catalysed by adenylosuccinate synthase: MG292_11175.
- N6-(1,2-Dicarboxyethyl)-AMP => Fumarate. N6-(1,2-Dicarboxyethyl)-AMP <=> Fumarate + AMP (R01083, EC 4.3.2.2). Catalysed by adenylosuccinate lyase: purB (MG292_06400).
- L-Aspartate => N-Carbamoyl-L-aspartate. Carbamoyl phosphate + L-Aspartate <=> Orthophosphate + N-Carbamoyl-L-aspartate (R01397, EC 2.1.3.2). Catalysed by aspartate carbamoyltransferase catalytic subunit: MG292_08295.
- L-Aspartate => N-(L-Arginino)succinate. ATP + L-Citrulline + L-Aspartate <=> AMP + Diphosphate + N-(L-Arginino)succinate (R01954, EC 6.3.4.5). Catalysed by argininosuccinate synthase: MG292_09540.
- N-(L-Arginino)succinate => Fumarate. N-(L-Arginino)succinate <=> Fumarate + L-Arginine (R01086, EC 4.3.2.1). Catalysed by argininosuccinate lyase: argH (MG292_09580).
